Organism: Psychrobacter piscatorii. Proteins placed by automatic annotation (unreviewed entries).

Sub-pathway: FMN from riboflavin (ATP route)
Step 1 of 1: riboflavin kinase (EC 2.7.1.26); FAD synthase (EC 2.7.7.2). Genes: AS194_01190 (A0A0T6DSD8)
  riboflavin + ATP = FMN + ADP + H(+) [RHEA:14357]
  FMN + ATP + H(+) = FAD + diphosphate [RHEA:17237]

Pathway: FMN biosynthesis (cofactor biosynthesis) in Psychrobacter piscatorii.
